GDP-alpha-D-mannose biosynthesis in Trichoderma guizhouense

Class: Nucleotide-sugar biosynthesis. Proteins placed by automatic annotation (unreviewed entries).

Sub-pathway: alpha-D-mannose 1-phosphate from D-fructose 6-phosphate
Step 1 of 2: mannose-6-phosphate isomerase (EC 5.3.1.8). Genes: A0O28_0085070 (A0A1T3CP78), A0O28_0021170 (A0A1T3CRT2)
  D-mannose 6-phosphate = D-fructose 6-phosphate [RHEA:12356]
Step 2 of 2: phosphomannomutase (EC 5.4.2.8). Genes: A0O28_0086300 (A0A1T3CPH4)
  alpha-D-mannose 1-phosphate = D-mannose 6-phosphate [RHEA:11140]

Sub-pathway: GDP-alpha-D-mannose from alpha-D-mannose 1-phosphate (GTP route)
Step 1 of 1: mannose-1-phosphate guanylyltransferase (EC 2.7.7.13). Genes: A0O28_0053800 (A0A1T3C5L0)
  alpha-D-mannose 1-phosphate + GTP + H(+) = GDP-alpha-D-mannose + diphosphate [RHEA:15229]
